# Pentose and glucuronate interconversions - Jeotgalibaca arthritidis
KEGG pathway jar00040
Organism: Jeotgalibaca arthritidis (Prokaryotes > Bacteria > Bacilli > Jeotgalibaca)
Derived from the reference map by orthology, which does not show that the pathway is active here.
Class: Metabolism > Carbohydrate metabolism

Reactions
  D-Xylulose <=> D-Xylulose 5-phosphate. ATP + D-Xylulose <=> ADP + D-Xylulose 5-phosphate (R01639, EC 2.7.1.17). Catalysed by xylulokinase: xylB (G7057_06900).
  Pectin => Pectate. Pectin + n H2O <=> n Methanol + Pectate (R02362, EC 3.1.1.11). Catalysed by pectinesterase: G7057_06660.
  D-Glucose 1-phosphate => UDP-glucose. UTP + D-Glucose 1-phosphate <=> Diphosphate + UDP-glucose (R00289, EC 2.7.7.9). Catalysed by UTP--glucose-1-phosphate uridylyltransferase: galU (G7057_07150), G7057_08345.
  D-Glucuronate <=> D-Fructuronate (R01482, EC 5.3.1.12). Catalysed by glucuronate isomerase: uxaC (G7057_03205), uxaC (G7057_06675).
  D-Mannonate <=> 2-Dehydro-3-deoxy-D-gluconate. D-Mannonate <=> 2-Dehydro-3-deoxy-D-gluconate + H2O (R05606, EC 4.2.1.8). Catalysed by mannonate dehydratase: uxuA (G7057_03200).
  D-Galacturonate <=> D-Tagaturonate (R01983, EC 5.3.1.12). Catalysed by glucuronate isomerase: uxaC.
  D-Xylose <=> D-Xylulose (R01432, EC 5.3.1.5). Catalysed by xylose isomerase: xylA (G7057_06895).
  5-Dehydro-4-deoxy-D-glucuronate <=> (4S)-4,6-Dihydroxy-2,5-dioxohexanoate (R04383, EC 5.3.1.17). Catalysed by 4-deoxy-L-threo-5-hexosulose-uronate ketol-isomerase: kduI (G7057_03430).
  4-Deoxy-L-threo-hex-4-enopyranuronate <=> 5-Dehydro-4-deoxy-D-glucuronate (R13196, EC 4.2.99.25). Catalysed by unsaturated pyranuronate lyase: G7057_08145.
  D-Tagaturonate <=> D-Fructuronate (R11624, EC 5.1.2.7). Catalysed by tagaturonate epimerase: G7057_06670.
  D-Ribulose 5-phosphate <=> D-Xylulose 5-phosphate (R01529, EC 5.1.3.1). Catalysed by ribulose-phosphate 3-epimerase: G7057_09905.
